A KEGG organism pathway
Organism: Seriola dumerili (greater amberjack) (Eukaryotes > Animals > Fishes > other Teleostei)
Projected from a reference pathway through KEGG orthologs, so not all of it need apply to this organism.

Interactions and regulation (reference wiring, genes placed by orthology)
vwf group (vwf, thbs1b, comp, thbs3a, thbs4a, thbs4b, thbs2a, lamc1, lamb1b, lamb1a, lama1, lama2, fn1b, fn1a, col1a1b, col1a2, col1a1a, col2a1a, col2a1b, col4a4, col4a3, col4a2, col4a1, col4a5, col4a6, col6a3, col6a1, col6a2, col9a3, col9a2, col9a1, col9a1a, col9a1c, lama5, lama3, lama4, lamb2, lamb2l, lamb3, lamb4, lamc3, chad, reln, vtnb, vtna, tnn, tncb, tnr, 111225391 [THBS1], 111220103 [THBS2S], 111229096 [COL4A], 111229098 [COL4A], 111218185 [COL6A], 111233703 [COL6A], 111233704 [COL6A], 111231768 [LAMC2], 111231770 [LAMC2], 111217856 [TN], 111230647 [TN]) activates the complex of itgb1a group (itgb1a, itgb3, itgb4, itgb5, itgb6, itgb8, 111233864 [ITGB1], 111217494 [ITGB3]) + itga2b group (itga2b, itga1, itga2, itga3b, itga4, itga5, itga6a, itgav, itga7, itga8, itga9, itga10, itga11a, 111239795 [ITGA3], 111221828 [ITGA5], 111232581 [ITGA6], 111228974 [ITGA6], 111231888 [ITGA11]).
flna/flnba binds the complex of itgb1a group + itga2b group.
zyx binds actn1/actn4 and actb1/actb2.
actn1/actn4 binds the complex of itgb1a group + itga2b group.
vaspb binds the complex of itgb1a group + itga2b group and actb1/actb2.
emp2 binds itgb1a group.
itgb1a group binds cav1 group (cav1, cav2, cav4a, cav4b, cav3, 111222817 [CAV3]) and prkcab group (prkcab, prkca, prkcbb, prkcg, 111216674 [PRKCB]).
itgb1a group activates src/111233537 [SRC] and ptk2aa.
cav1 group activates fyna/fynb.
fyna/fynb activates shc1 group (shc1, shc2, shc3, shc4) by phosphorylation.
shc1 group activates grb2b.
grb2b activates sos2/sos1.
sos2/sos1 activates hrasa.
hrasa activates pik3ca group (pik3ca, pik3cd, pik3cb, pik3r1, pik3r3b, pik3r2, zgc:158659, 111228886 [PIK3CA_B_D], 111236942 [PIK3R1_2_3], 111228984 [PIK3R1_2_3], 111235342 [PIK3R1_2_3]) and raf1a.
pik3ca group is linked to ilk/111232291 [ILK], pdpk1b, akt1 group (akt1, akt3b, akt3a, akt2, 111234315 [AKT]) and vav1 group (vav1, vav3a, vav2, 111231041 [VAV]) via Phosphatidylinositol-3,4,5-trisphosphate.
pdpk1b phosphorylates akt1 group.
akt1 group inhibits gsk3ba by phosphorylation.
gsk3ba inhibits ctnnb1/111222989 [CTNNB1] by phosphorylation.
ctnnb1/111222989 [CTNNB1] induces expression of ccnd1 group (ccnd1, ccnd2a, ccndx, ccnd3, 111234824 [CCND1], 111224908 [CCND2]).
ilk/111232291 [ILK] binds 111221651 [PXN]/111227470 [PXN].
ilk/111232291 [ILK] phosphorylates akt1 group.
111221651 [PXN]/111227470 [PXN] binds the complex of itgb1a group + itga2b group, 111219856 [VCL]/111234345 [VCL] and parvaa/parvg/parvb.
111221651 [PXN]/111227470 [PXN] acts indirectly on actb1/actb2.
parvaa/parvg/parvb binds the complex of itgb1a group + itga2b group, ilk/111232291 [ILK] and actb1/actb2.
111219856 [VCL]/111234345 [VCL] binds actn1/actn4, tln1/tln2a/tln2b and actb1/actb2.
tln1/tln2a/tln2b binds the complex of itgb1a group + itga2b group.
vav1 group activates rac1a group (rac1a, rac2, rac3b, 111227294 [RAC1]).
rac1a group activates pak1 group (pak1, pak2b, pak4, pak5, 111225480 [PAK2], 111234276 [PAK3], 111231703 [PAK6], 111225873 [PAK6]).
rac1a group acts indirectly on mapk8b group (mapk8b, mapk9, mapk10, mapk8a) (phosphorylation).
rac1a group indirectly activates actb1/actb2.
pak1 group phosphorylates raf1a and map2k1.
pak1 group inhibits mylka group (mylka, mylk4b, mylk5, mylk4a, 111220055 [MYLK]) by phosphorylation.
mylka group activates myl2a group (myl2a, myl2b, myl7, myl9b, myl10, myl12.1, myl12.2, mylpfa, 111238024 [MYL5], 111219734 [MYLPF]) by phosphorylation.
myl2a group activates actb1/actb2.
raf1a phosphorylates map2k1.
raf1a inhibits badb by phosphorylation.
map2k1 phosphorylates mapk3/111236845 [ERK].
map2k1 inhibits badb by phosphorylation.
mapk3/111236845 [ERK] phosphorylates elk1 and bcl2b/111236887 [BCL2].
elk1 induces expression of ccnd1 group and birc2/xiap.
mapk8b group phosphorylates jun.
jun induces expression of ccnd1 group.
prkcab group activates ptk2aa by phosphorylation.
ptk2aa activates pik3ca group and grb2b.
ptk2aa phosphorylates src/111233537 [SRC], rasgrf1/111221017 [RASGRF1] and bcar1.
ptk2aa activates shc1 group and 111221651 [PXN]/111227470 [PXN] by phosphorylation.
ptk2aa acts indirectly on capn2b group (capn2b, 111220638 [CAPN2], 111220639 [CAPN2], 111237555 [CAPN2], 111237557 [CAPN2]).
rasgrf1/111221017 [RASGRF1] activates rhoab group (rhoab, 111218956 [RHOA], 111222939 [RHOA], 111233774 [RHOA]).
rhoab group activates 111232553 [DIAPH1], rock1/rock2a/111239446 [ROCK2] and pip5k1ba group (pip5k1ba, pip5k1ca, pip5k1ab, pip5k1bb, 111223078 [PIP5K], 111228812 [PIP5K]).
rock1/rock2a/111239446 [ROCK2] phosphorylates myl2a group.
rock1/rock2a/111239446 [ROCK2] inhibits ppp1caa group (ppp1caa, ppp1cab, ppp1cc, zmp:0000001167, ppp1r12a, ppp1r12c, 111225507 [PPP1C], 111235970 [PPP1C], 111226896 [PPP1C], 111238191 [PPP1R12B]) by phosphorylation.
ppp1caa group inhibits myl2a group by dephosphorylation.
111232553 [DIAPH1] acts indirectly on actb1/actb2.
pip5k1ba group is linked to 111219856 [VCL]/111234345 [VCL] and actb1/actb2 via 1-Phosphatidyl-D-myo-inositol 4,5-bisphosphate.
src/111233537 [SRC] phosphorylates arhgap35a/arhgap35b/arhgap5.
arhgap35a/arhgap35b/arhgap5 inhibits rhoab group.
capn2b group inhibits tln1/tln2a/tln2b.
bcar1 activates crk/crkl/111233089 [CRK].
crk/crkl/111233089 [CRK] activates dock1, rapgef1b/111237440 [RAPGEF1] and 111221651 [PXN]/111227470 [PXN].
rapgef1b/111237440 [RAPGEF1] activates rap1aa/rap1b/111224024 [RAP1A].
rap1aa/rap1b/111224024 [RAP1A] activates mapk8b group and braf.
braf phosphorylates map2k1.
dock1 activates rac1a group.
ptenb/111235327 [PTEN] inhibits ptk2aa by dephosphorylation.
ptenb/111235327 [PTEN] inhibits Phosphatidylinositol-3,4,5-trisphosphate by dephosphorylation.
Phosphatidylinositol-3,4,5-trisphosphate activates ilk/111232291 [ILK], pdpk1b and akt1 group.
cdc42l group (cdc42l, 111221873 [CDC42], 111234891 [CDC42], 111233205 [CDC42]) activates pak1 group.
cdc42l group indirectly activates actb1/actb2 and rac1a group.
egf group (egf, pdgfab, pdgfba, vegfaa, vegfab, pgfb, vegfd, vegfc, pdgfd, pdgfc, igf1, igf3, hgfa, hgfb, 111216525 [PDGFA], 111240400 [PGF], 111236702 [VEGFC_D]) activates egfra group (egfra, pdgfra, erbb2, igf1rb, igf1ra, pdgfrb, flt1, kdrl, flt4, kdr, met, 111237405 [EGFR], 111239485 [PDGFRB]).
egfra group activates shc1 group, ptk2aa and pik3ca group.
emp1a/111223693 [EMP1] binds egfra group.

Genes
col1a1b (111219718): collagen alpha-1(I) chain-like [K06236]
col1a2 (111223033): collagen alpha-2(I) chain [K06236]
col1a1a (111223728): collagen alpha-1(I) chain-like [K06236]
col2a1a (111217313): collagen alpha-1(II) chain-like [K19719]
col2a1b (111223942): collagen alpha-1(II) chain [K19719]
col4a4 (111216873): collagen alpha-4(IV) chain-like isoform X1 [K06237]
col4a3 (111216864): collagen alpha-5(IV) chain-like isoform X1 [K06237]
col4a2 (111218339): collagen alpha-2(IV) chain [K06237]
col4a1 (111218340): collagen alpha-1(IV) chain [K06237]
col4a5 (111233472): collagen alpha-5(IV) chain [K06237]
col4a6 (111233488): collagen alpha-6(IV) chain [K06237]
111229096: collagen alpha-1(IV) chain-like isoform X1 [K06237]
111229098: collagen alpha-4(IV) chain-like [K06237]
111218185: collagen alpha-2(VI) chain-like [K06238]
col6a3 (111218115): collagen alpha-3(VI) chain isoform X1 [K06238]
111233703: collagen alpha-6(VI) chain-like [K06238]
111233704: collagen alpha-6(VI) chain-like [K06238]
col6a1 (111228854): collagen alpha-1(VI) chain [K06238]
col6a2 (111228934): collagen alpha-2(VI) chain-like [K06238]
col9a3 (111217412): collagen alpha-3(IX) chain [K08131]
col9a2 (111223002): collagen alpha-2(IX) chain [K08131]
col9a1 (111234763): collagen alpha-1(IX) chain [K08131]
col9a1a (111235878): collagen alpha-1(IX) chain-like [K08131]
col9a1c (111228183): collagen alpha-1(IX) chain-like [K08131]
lama1 (111236863): laminin subunit alpha-1 [K05637]
lama2 (111237038): laminin subunit alpha-2 [K05637]
lama5 (111234903): laminin subunit alpha-5 [K06240]
lama3 (111238966): laminin subunit alpha-3 [K06240]
lama4 (111240464): laminin subunit alpha-4 [K06241]
lamb1b (111224756): laminin subunit beta-1-like [K05636]
lamb1a (111239787): laminin subunit beta-1-like [K05636]
lamb2 (111234736): laminin subunit beta-2 isoform X1 [K06243]
lamb2l (111234737): laminin subunit beta-2-like [K06243]
lamb3 (111221777): laminin subunit beta-3 [K06244]
lamb4 (111239784): laminin subunit beta-4-like [K06245]
lamc1 (111231760): laminin subunit gamma-1 [K05635]
111231768: laminin subunit gamma-2-like [K06246]
111231770: laminin subunit gamma-2-like [K06246]
lamc3 (111237378): laminin subunit gamma-3 [K06247]
chad (111220044): chondroadherin [K06248]
reln (111229759): reelin [K06249; EC 3.4.21.-]
111225391: thrombospondin-1-like [K16857]
thbs1b (111236186): LOW QUALITY PROTEIN: thrombospondin-1-like [K16857]
111220103: thrombospondin-2-like [K04659]
comp (111219001): cartilage oligomeric matrix protein [K04659]
thbs3a (111233660): thrombospondin-3 [K04659]
thbs4a (111227674): thrombospondin-4-B-like [K04659]
thbs4b (111239880): thrombospondin-4-B [K04659]
thbs2a (111234144): thrombospondin-2 [K04659]
fn1b (111238642): fibronectin-like isoform X1 [K05717]
fn1a (111218037): fibronectin-like [K05717]
vtnb (111217133): vitronectin-like [K06251]
vtna (111224069): vitronectin isoform X1 [K06251]
111217856: tenascin-like isoform X1 [K06252]
111230647: tenascin-like [K06252]
tnn (111228800): tenascin-N [K06252]
tncb (111228257): tenascin-like [K06252]
tnr (111239000): tenascin-R isoform X1 [K06252]
vwf (111228525): von Willebrand factor isoform X1 [K03900]
itga1 (111239892): integrin alpha-1 [K06480]
itga2 (111236511): integrin alpha-2 [K06481]
itga2b (111239798): integrin alpha-IIb-like isoform X1 [K06476]
itga3b (111220391): integrin alpha-3 [K06482]
111239795: integrin alpha-3-like [K06482]
itga4 (111218155): integrin alpha-4 [K06483]
111221828: integrin alpha-5-like isoform X1 [K06484]
itga5 (111235100): integrin alpha-5-like [K06484]
itga6a (111218427): integrin alpha-6 [K06485]
111232581: integrin alpha-6-like [K06485]
111228974: integrin alpha-6-like isoform X1 [K06485]
itga7 (111223948): integrin alpha-7 [K06583]
itga8 (111236795): integrin alpha-8 [K06584]
itga9 (111220590): integrin alpha-9 [K06585]
itga10 (111229966): integrin alpha-10 [K06586]
itga11a (111223970): integrin alpha-11 [K06587]
111231888: integrin alpha-11-like [K06587]
itgav (111218062): integrin alpha-V [K06487]
itgb1a (111228213): integrin beta-1 isoform X1 [K05719]
111233864: integrin beta-1-like [K05719]
itgb3 (111219935): integrin beta-3 [K06493]
111217494: integrin beta-3-like [K06493]
itgb4 (111220033): integrin beta-4 isoform X1 [K06525]
itgb5 (111218348): integrin beta-5 [K06588]
itgb6 (111238685): integrin beta-6 [K06589]
itgb8 (111223210): integrin beta-8 [K06591]
emp2 (111230290): epithelial membrane protein 2 [K26256]
111216525: platelet-derived growth factor subunit A-like [K04359]
pdgfab (111227111): platelet-derived growth factor subunit A [K04359]
pdgfba (111216519): uncharacterized protein LOC111216519 [K17386]
pdgfd (111224145): platelet-derived growth factor D isoform X1 [K05450]
pdgfc (111232625): platelet-derived growth factor C [K05450]
egf (111232468): pro-epidermal growth factor [K04357]
igf1 (111225018): insulin-like growth factor I [K05459]
igf3 (111233786): insulin-like growth factor I [K05459]
vegfaa (111227814): vascular endothelial growth factor A-A-like isoform X1 [K05448]
vegfab (111238405): vascular endothelial growth factor A isoform X1 [K05448]
pgfb (111225931): placenta growth factor [K16859]
111240400: vascular endothelial growth factor A-like isoform X1 [K16859]
vegfd (111224831): vascular endothelial growth factor D [K05449]
111236702: vascular endothelial growth factor C-like [K05449]
vegfc (111230477): vascular endothelial growth factor C [K05449]
hgfa (111224573): hepatocyte growth factor-like [K05460]
hgfb (111228480): hepatocyte growth factor [K05460]
pdgfra (111226338): platelet-derived growth factor receptor alpha [K04363; EC 2.7.10.1]
pdgfrb (111226471): platelet-derived growth factor receptor beta [K05089; EC 2.7.10.1]
111239485: platelet-derived growth factor receptor beta-like [K05089; EC 2.7.10.1]
igf1rb (111217738): insulin-like growth factor 1 receptor [K05087; EC 2.7.10.1]
igf1ra (111228731): insulin-like growth factor 1 receptor [K05087; EC 2.7.10.1]
kdr (111226355): vascular endothelial growth factor receptor 2 isoform X1 [K05098; EC 2.7.10.1]
111237405: melanoma receptor tyrosine-protein kinase-like isoform X1 [K04361; EC 2.7.10.1]
egfra (111231258): epidermal growth factor receptor [K04361; EC 2.7.10.1]
flt1 (111221028): vascular endothelial growth factor receptor 1 [K05096; EC 2.7.10.1]
kdrl (111232404): vascular endothelial growth factor receptor kdr-like [K05096; EC 2.7.10.1]
flt4 (111226519): vascular endothelial growth factor receptor 3 [K05097; EC 2.7.10.1]
met (111220524): hepatocyte growth factor receptor [K05099; EC 2.7.10.1]
erbb2 (111219739): receptor tyrosine-protein kinase erbB-2 [K05083; EC 2.7.10.1]
111223693: epithelial membrane protein 2-like [K26255]
emp1a (111231517): peripheral myelin protein 22-like [K26255]
111233537: proto-oncogene tyrosine-protein kinase Src-like isoform X1 [K05704; EC 2.7.10.2]
src (111235128): proto-oncogene tyrosine-protein kinase Src isoform X1 [K05704; EC 2.7.10.2]
arhgap35a (111238883): rho GTPase-activating protein 35 [K05732]
arhgap35b (111234595): rho GTPase-activating protein 35-like [K05732]
arhgap5 (111236116): LOW QUALITY PROTEIN: rho GTPase-activating protein 5 [K13709]
111218956: rho-related GTP-binding protein RhoA-C-like [K04513]
111222939: transforming protein RhoA [K04513]
rhoab (111230710): rho-related GTP-binding protein RhoA-B-like [K04513]
111233774: rho-related GTP-binding protein RhoA-C [K04513]
111232553: protein diaphanous homolog 1-like [K05740]
rock1 (111231038): rho-associated protein kinase 1 [K04514; EC 2.7.11.39]
rock2a (111225444): rho-associated protein kinase 2 [K17388; EC 2.7.11.39]
111239446: rho-associated protein kinase 2-like isoform X1 [K17388; EC 2.7.11.39]
myl2a (111221531): myosin regulatory light chain 2, ventricular/cardiac muscle isoform [K10351]
myl2b (111226251): myosin regulatory light chain 2, ventricular/cardiac muscle isoform-like [K10351]
111238024: myosin light chain 5-like [K12753]
myl7 (111236479): myosin regulatory light chain 2, atrial isoform [K12754]
myl9b (111221962): myosin regulatory light polypeptide 9 [K12755]
myl10 (111234328): myosin regulatory light chain 2B, cardiac muscle isoform-like [K12756]
myl12.1 (111237802): myosin regulatory light chain 2, smooth muscle minor isoform [K12757]
myl12.2 (111230984): myosin regulatory light chain 2, smooth muscle minor isoform-like [K12757]
mylpfa (111217468): myosin regulatory light chain 2, skeletal muscle isoform [K12758]
111219734: myosin regulatory light chain 2, skeletal muscle isoform [K12758]
111225507: serine/threonine-protein phosphatase PP1-beta catalytic subunit-like [K06269; EC 3.1.3.16]
ppp1caa (111217471): serine/threonine-protein phosphatase alpha-2 isoform-like [K06269; EC 3.1.3.16]
ppp1cab (111219951): serine/threonine-protein phosphatase alpha-2 isoform-like [K06269; EC 3.1.3.16]
111235970: serine/threonine-protein phosphatase PP1-beta catalytic subunit-like [K06269; EC 3.1.3.16]
111226896: serine/threonine-protein phosphatase PP1-beta catalytic subunit [K06269; EC 3.1.3.16]
ppp1cc (111232070): serine/threonine-protein phosphatase PP1-gamma catalytic subunit [K06269; EC 3.1.3.16]
zmp:0000001167 (111229837): protein phosphatase 1 regulatory subunit 12A-like isoform X1 [K06270]
ppp1r12a (111224778): protein phosphatase 1 regulatory subunit 12A isoform X1 [K06270]
111238191: protein phosphatase 1 regulatory subunit 12B-like [K12329]
ppp1r12c (111217994): protein phosphatase 1 regulatory subunit 12C-like [K17457]
mylka (111230430): myosin light chain kinase, smooth muscle-like [K00907; EC 2.7.11.18]
111220055: myosin light chain kinase, smooth muscle-like [K00907; EC 2.7.11.18]
mylk4b (111227561): myosin light chain kinase 2, skeletal/cardiac muscle-like [K00907; EC 2.7.11.18]
mylk5 (111217682): myosin light chain kinase, smooth muscle-like [K00907; EC 2.7.11.18]
mylk4a (111231110): myosin light chain kinase 2, skeletal/cardiac muscle-like isoform X1 [K00907; EC 2.7.11.18]
pip5k1ba (111221161): phosphatidylinositol 4-phosphate 5-kinase type-1 beta-like isoform X1 [K00889; EC 2.7.1.68]
111223078: phosphatidylinositol 4-phosphate 5-kinase type-1 alpha-like [K00889; EC 2.7.1.68]
111228812: phosphatidylinositol 4-phosphate 5-kinase type-1 gamma-like isoform X1 [K00889; EC 2.7.1.68]
pip5k1ca (111231959): phosphatidylinositol 4-phosphate 5-kinase type-1 gamma isoform X1 [K00889; EC 2.7.1.68]
pip5k1ab (111237179): phosphatidylinositol 4-phosphate 5-kinase type-1 alpha-like [K00889; EC 2.7.1.68]
pip5k1bb (111226304): phosphatidylinositol 4-phosphate 5-kinase type-1 beta-like [K00889; EC 2.7.1.68]
actb1 (111216734): actin, cytoplasmic 2 [K05692]
actb2 (111230355): actin, cytoplasmic 1 [K05692]
111221017: ras-specific guanine nucleotide-releasing factor 1-like [K04349]
rasgrf1 (111228529): ras-specific guanine nucleotide-releasing factor 1 [K04349]
111220638: calpain-2 catalytic subunit-like [K03853; EC 3.4.22.53]
111220639: calpain-2 catalytic subunit-like [K03853; EC 3.4.22.53]
111237555: calpain-2 catalytic subunit-like [K03853; EC 3.4.22.53]
capn2b (111237556): calpain-2 catalytic subunit-like [K03853; EC 3.4.22.53]
111237557: calpain-2 catalytic subunit-like [K03853; EC 3.4.22.53]
actn1 (111225279): alpha-actinin-1 isoform X1 [K05699]
actn4 (111216823): alpha-actinin-4 isoform X1 [K05699]
tln1 (111221249): talin-1 [K06271]
tln2a (111218754): talin-2 [K06271]
tln2b (111228411): talin-2 [K06271]
flna (111237012): filamin-A-like isoform X1 [K04437]
flnba (111219449): filamin-B-like [K27392]
111221651: paxillin-like [K05760]
111227470: paxillin-like isoform X1 [K05760]
111232291: integrin-linked protein kinase [K06272; EC 2.7.11.1]
ilk (111234414): integrin-linked protein kinase-like [K06272; EC 2.7.11.1]
zyx (111230053): zyxin [K06273]
vaspb (111222556): vasodilator-stimulated phosphoprotein-like isoform X1 [K06274]
111219856: vinculin isoform X1 [K05700]
111234345: vinculin-like isoform X1 [K05700]
parvaa (111222518): alpha-parvin [K06275]
parvg (111229592): gamma-parvin isoform X1 [K06275]
parvb (111229593): beta-parvin isoform X1 [K06275]
pdpk1b (111220410): 3-phosphoinositide-dependent protein kinase 1 [K06276; EC 2.7.11.1]
akt1 (111225465): RAC-alpha serine/threonine-protein kinase [K04456; EC 2.7.11.1]
akt3b (111238251): RAC-gamma serine/threonine-protein kinase-like isoform X1 [K04456; EC 2.7.11.1]
akt3a (111235389): RAC-gamma serine/threonine-protein kinase [K04456; EC 2.7.11.1]
111234315: RAC-beta serine/threonine-protein kinase-like [K04456; EC 2.7.11.1]
akt2 (111233400): RAC-beta serine/threonine-protein kinase [K04456; EC 2.7.11.1]
gsk3ba (111218261): glycogen synthase kinase-3 beta isoform X1 [K03083; EC 2.7.11.26]
111222989: catenin beta-1-like [K02105]
ctnnb1 (111227669): catenin beta-1 isoform X1 [K02105]
prkcab (111227115): protein kinase C alpha type-like [K02677; EC 2.7.11.13]
prkca (111236289): protein kinase C alpha type isoform X1 [K02677; EC 2.7.11.13]
111216674: protein kinase C beta type-like isoform X1 [K19662; EC 2.7.11.13]
prkcbb (111230195): protein kinase C beta type [K19662; EC 2.7.11.13]
prkcg (111230118): protein kinase C gamma type-like [K19663; EC 2.7.11.13]
ptk2aa (111223196): focal adhesion kinase 1-like isoform X1 [K05725; EC 2.7.10.2]
pik3ca (111216431): phosphatidylinositol 4,5-bisphosphate 3-kinase catalytic subunit alpha isoform [K00922; EC 2.7.1.153]
pik3cd (111219094): phosphatidylinositol 4,5-bisphosphate 3-kinase catalytic subunit delta isoform [K00922; EC 2.7.1.153]
zgc:158659 (111236831): phosphatidylinositol 4,5-bisphosphate 3-kinase catalytic subunit alpha isoform-like [K00922; EC 2.7.1.153]
pik3cb (111232818): phosphatidylinositol 4,5-bisphosphate 3-kinase catalytic subunit beta isoform [K00922; EC 2.7.1.153]
111228886: phosphatidylinositol 4,5-bisphosphate 3-kinase catalytic subunit alpha isoform [K00922; EC 2.7.1.153]
pik3r1 (111239022): phosphatidylinositol 3-kinase regulatory subunit alpha isoform X1 [K02649]
pik3r3b (111227486): phosphatidylinositol 3-kinase regulatory subunit gamma isoform X1 [K02649]
111236942: phosphoinositide-3-kinase regulatory subunit alpha/beta/delta [K02649]
pik3r2 (111228846): phosphoinositide-3-kinase regulatory subunit alpha/beta/delta [K02649]
111228984: phosphoinositide-3-kinase regulatory subunit alpha/beta/delta [K02649]
111235342: phosphoinositide-3-kinase regulatory subunit alpha/beta/delta [K02649]
ptenb (111220177): phosphatidylinositol 3,4,5-trisphosphate 3-phosphatase and dual-specificity protein phosphatase PTEN-like isoform X1 [K01110; EC 3.1.3.16, 3.1.3.48, 3.1.3.67]
111235327: phosphatidylinositol 3,4,5-trisphosphate 3-phosphatase and dual-specificity protein phosphatase PTEN isoform X1 [K01110; EC 3.1.3.16, 3.1.3.48, 3.1.3.67]
vav1 (111216596): proto-oncogene vav isoform X1 [K05730]
111231041: guanine nucleotide exchange factor VAV3-like isoform X1 [K05730]
vav3a (111228218): guanine nucleotide exchange factor VAV3 isoform X1 [K05730]
vav2 (111237501): guanine nucleotide exchange factor VAV2 isoform X1 [K05730]
rac1a (111220230): ras-related C3 botulinum toxin substrate 1 [K04392]
111227294: ras-related C3 botulinum toxin substrate 1-like [K04392]
rac2 (111235860): ras-related C3 botulinum toxin substrate 2 [K07860]
rac3b (111237036): ras-related C3 botulinum toxin substrate 3 [K07861]
pak1 (111216915): serine/threonine-protein kinase PAK 1 [K04409; EC 2.7.11.1]
111225480: serine/threonine-protein kinase PAK 2-like [K04410; EC 2.7.11.1]
pak2b (111226340): serine/threonine-protein kinase PAK 2 [K04410; EC 2.7.11.1]
111234276: serine/threonine-protein kinase PAK 3 isoform X1 [K05733; EC 2.7.11.1]
pak4 (111216861): serine/threonine-protein kinase PAK 4-like [K05734; EC 2.7.11.1]
pak5 (111216376): serine/threonine-protein kinase PAK 5 isoform X1 [K05736; EC 2.7.11.1]
111231703: serine/threonine-protein kinase PAK 6-like [K05735; EC 2.7.11.1]
111225873: serine/threonine-protein kinase PAK 6-like [K05735; EC 2.7.11.1]
111221873: cell division control protein 42 homolog isoform X1 [K04393]
111234891: cell division control protein 42 homolog isoform X1 [K04393]
cdc42l (111230104): cell division control protein 42 homolog [K04393]
111233205: cell division control protein 42 homolog [K04393]
bcar1 (111234832): breast cancer anti-estrogen resistance protein 1 isoform X1 [K05726]
crk (111238220): C-crk adapter molecule crk [K04438]
crkl (111233069): crk-like protein [K04438]
111233089: C-crk adapter molecule crk [K04438]
dock1 (111219899): dedicator of cytokinesis protein 1 [K13708]
rapgef1b (111237355): rap guanine nucleotide exchange factor 1 isoform X1 [K06277]
111237440: Rap guanine nucleotide exchange factor 1 [K06277]
111224024: ras-related protein Rap-1A-like [K04353]
rap1aa (111234902): ras-related protein Rap-1A [K04353]
rap1b (111225046): ras-related protein Rap-1b [K07836]
mapk8b (111219534): mitogen-activated protein kinase 8-like [K04440; EC 2.7.11.24]
mapk9 (111226417): mitogen-activated protein kinase 9-like [K04440; EC 2.7.11.24]
mapk10 (111234720): mitogen-activated protein kinase 10 isoform X1 [K04440; EC 2.7.11.24]
mapk8a (111235092): mitogen-activated protein kinase 8-like isoform X1 [K04440; EC 2.7.11.24]
jun (111228982): transcription factor AP-1 [K04448]
jun (111231968): transcription factor AP-1-like isoform X1 [K04448]
braf (111224636): serine/threonine-protein kinase B-raf [K04365; EC 2.7.11.1]
cav1 (111220536): caveolin-1 [K06278]
cav2 (111220534): caveolin-2 [K12958]
cav4a (111222816): caveolin-2-like [K12958]
cav4b (111230734): caveolin-2-like [K12958]
cav3 (111222144): caveolin-3 [K12959]
111222817: caveolin-3-like [K12959]
fyna (111225278): tyrosine-protein kinase fyna [K05703; EC 2.7.10.2]
fynb (111235770): tyrosine-protein kinase Fyn isoform X1 [K05703; EC 2.7.10.2]
shc1 (111230117): SHC-transforming protein 1 isoform X1 [K06279]
shc2 (111232138): SHC-transforming protein 2 [K17447]
shc3 (111234683): SHC-transforming protein 3 isoform X1 [K17448]
shc4 (111238681): SHC-transforming protein 4 [K17449]
grb2b (111238087): growth factor receptor-bound protein 2 [K04364]
sos2 (111225570): son of sevenless homolog 2 [K03099]
sos1 (111237578): LOW QUALITY PROTEIN: son of sevenless homolog 1 [K03099]
hrasa (111228382): GTPase HRas [K02833]
raf1a (111217320): RAF proto-oncogene serine/threonine-protein kinase isoform X1 [K04366; EC 2.7.11.1]
map2k1 (111228471): dual specificity mitogen-activated protein kinase kinase 1 [K04368; EC 2.7.12.2]
111236845: mitogen-activated protein kinase 1 [K04371; EC 2.7.11.24]
mapk3 (111230214): mitogen-activated protein kinase 1-like [K04371; EC 2.7.11.24]
elk1 (111235429): ETS domain-containing protein Elk-1 [K04375]
ccnd1 (111221119): G1/S-specific cyclin-D1 [K04503]
111234824: G1/S-specific cyclin-D1-like [K04503]
ccnd2a (111225171): G1/S-specific cyclin-D2-like isoform X1 [K10151]
111224908: G1/S-specific cyclin-D2-like [K10151]
ccndx (111217717): G1/S-specific cyclin-D2-like [K10151]
ccnd3 (111222077): G1/S-specific cyclin-D2-like [K10152]
birc2 (111234415): inhibitor of apoptosis protein-like [K16060]
xiap (111226606): E3 ubiquitin-protein ligase XIAP isoform X1 [K04725; EC 2.3.2.27]
badb (111231315): bcl2-associated agonist of cell death [K02158]
111236887: apoptosis regulator Bcl-2-like isoform X1 [K02161]
bcl2b (111239004): apoptosis regulator Bcl-2 [K02161]

Compounds on the reference map, across all species
1-Phosphatidyl-D-myo-inositol 4,5-bisphosphate; Phosphatidylinositol-3,4,5-trisphosphate

This pathway is Focal adhesion - Seriola dumerili (greater amberjack).
KEGG pathway sdu04510
Class: Cellular Processes > Cellular community - eukaryotes

Cell-matrix adhesions play essential roles in important biological processes including cell motility, cell proliferation, cell differentiation, regulation of gene expression and cell survival. At the cell-extracellular matrix contact points, specialized structures are formed and termed focal adhesions, where bundles of actin filaments are anchored to transmembrane receptors of the integrin family through a multi-molecular complex of junctional plaque proteins. Some of the constituents of focal adhesions participate in the structural link between membrane receptors and the actin cytoskeleton, while others are signalling molecules, including different protein kinases and phosphatases, their substrates, and various adapter proteins. Integrin signaling is dependent upon the non-receptor tyrosine kinase activities of the FAK and src proteins as well as the adaptor protein functions of FAK, src and Shc to initiate downstream signaling events. These signalling events culminate in reorganization of the actin cytoskeleton; a prerequisite for changes in cell shape and motility, and gene expression. Similar morphological alterations and modulation of gene expression are initiated by the binding of growth factors to their respective receptors, emphasizing the considerable crosstalk between adhesion- and growth factor-mediated signalling.

Related pathways
MAPK signaling pathway; Cytokine-cytokine receptor interaction; Phosphatidylinositol signaling system; Cell cycle; Wnt signaling pathway; ECM-receptor interaction; Regulation of actin cytoskeleton
